Arginine and proline metabolism - Sphingomonas radiodurans
KEGG pathway srad00330
Organism: Sphingomonas radiodurans (Prokaryotes > Bacteria > Alphaproteobacteria > Sphingomonas)
Projected from a reference pathway through KEGG orthologs, so not all of it need apply to this organism.
Class: Metabolism > Amino acid metabolism

## Proline biosynthesis, glutamate => proline (module M00015, complete in this genome)
1. L-Glutamate => L-Glutamyl 5-phosphate. ATP + L-Glutamate <=> ADP + L-Glutamyl 5-phosphate (R00239, EC 2.7.2.11). Catalysed by glutamate 5-kinase: proB (LLW23_01270).
2. L-Glutamyl 5-phosphate => L-Glutamate 5-semialdehyde. L-Glutamate 5-semialdehyde + Orthophosphate + NADP+ <=> L-Glutamyl 5-phosphate + NADPH + H+ (R03313, EC 1.2.1.41). Catalysed by glutamate-5-semialdehyde dehydrogenase: LLW23_16910.
3. L-Glutamate 5-semialdehyde <=> (S)-1-Pyrroline-5-carboxylate. L-Glutamate 5-semialdehyde <=> (S)-1-Pyrroline-5-carboxylate + H2O (R03314). Non-enzymatic.
4. (S)-1-Pyrroline-5-carboxylate <=> L-Proline. L-Proline + NADP+ <=> (S)-1-Pyrroline-5-carboxylate + NADPH + H+ (R01251, EC 1.5.1.2). Catalysed by pyrroline-5-carboxylate reductase: proC (LLW23_02420).

## Proline degradation, proline => glutamate (module M00970, complete in this genome)
1. L-Proline => (S)-1-Pyrroline-5-carboxylate. L-Proline + Quinone <=> (S)-1-Pyrroline-5-carboxylate + Hydroquinone (R01253, EC 1.5.5.2). Catalysed by RHH-type transcriptional regulator, proline utilization regulon repressor / proline dehydrogenase / delta 1-pyrroline-5-carboxylate dehydrogenase: putA (LLW23_04975).
2. (S)-1-Pyrroline-5-carboxylate <=> L-Glutamate 5-semialdehyde. L-Glutamate 5-semialdehyde <=> (S)-1-Pyrroline-5-carboxylate + H2O (R03314). Non-enzymatic.
3. L-Glutamate 5-semialdehyde => L-Glutamate. L-Glutamate 5-semialdehyde + NADP+ + H2O <=> L-Glutamate + NADPH + H+ (R13148, EC 1.2.1.88). Catalysed by RHH-type transcriptional regulator, proline utilization regulon repressor / proline dehydrogenase / delta 1-pyrroline-5-carboxylate dehydrogenase: putA.

## Arginine succinyltransferase pathway, arginine => glutamate (module M00879, partly present)
1. L-Arginine => N2-Succinyl-L-arginine. Succinyl-CoA + L-Arginine <=> CoA + N2-Succinyl-L-arginine (R00832, EC 2.3.1.109). Catalysed by arginine N-succinyltransferase: LLW23_05600.
2. N2-Succinyl-L-arginine => N2-Succinyl-L-ornithine. N2-Succinyl-L-arginine + 2 H2O <=> N2-Succinyl-L-ornithine + CO2 + 2 Ammonia (R04189, EC 3.5.3.23). Catalysed by succinylarginine dihydrolase: LLW23_05605.
3. N2-Succinyl-L-ornithine => N-Succinyl-L-glutamate 5-semialdehyde. Reaction R04217. No gene is listed for this step.
4. N-Succinyl-L-glutamate 5-semialdehyde => N-Succinyl-L-glutamate. N-Succinyl-L-glutamate 5-semialdehyde + NAD+ + H2O <=> N-Succinyl-L-glutamate + NADH + H+ (R05049, EC 1.2.1.71). Catalysed by succinylglutamic semialdehyde dehydrogenase: astD (LLW23_02805).
5. N-Succinyl-L-glutamate => L-Glutamate. Reaction R00411. No gene is listed for this step.

## Further reactions
  N4-Acetylaminobutanal => 4-Acetamidobutanoate. N4-Acetylaminobutanal + NAD+ + H2O <=> 4-Acetamidobutanoate + NADH + H+ (R05050, EC 1.2.1.3). Catalysed by aldehyde dehydrogenase (NAD+): LLW23_03825.
  (S)-1-Pyrroline-5-carboxylate <=> L-Proline. L-Proline + NAD+ <=> (S)-1-Pyrroline-5-carboxylate + NADH + H+ (R01248, EC 1.5.1.2). Catalysed by pyrroline-5-carboxylate reductase: proC.
  L-Ornithine => Putrescine. L-Ornithine <=> Putrescine + CO2 (R00670, EC 4.1.1.17). Catalysed by ornithine decarboxylase: LLW23_00585.
  Agmatine => N-Carbamoylputrescine. Agmatine + H2O <=> N-Carbamoylputrescine + Ammonia (R01416, EC 3.5.3.12). Catalysed by agmatine deiminase: LLW23_05110.
  N-Carbamoylputrescine => Putrescine. N-Carbamoylputrescine + H2O <=> Putrescine + CO2 + Ammonia (R01152, EC 3.5.1.53). Catalysed by N-carbamoylputrescine amidase: aguB (LLW23_02575).
  4-Aminobutyraldehyde => 4-Aminobutanoate. 4-Aminobutyraldehyde + NADP+ + H2O <=> 4-Aminobutanoate + NADPH + H+ (R01986, EC 1.2.1.3). Catalysed by aldehyde dehydrogenase (NAD+): LLW23_03825.
  4-Aminobutyraldehyde => 4-Aminobutanoate. 4-Aminobutyraldehyde + NAD+ + H2O <=> 4-Aminobutanoate + NADH + H+ (R02549, EC 1.2.1.3). Catalysed by aldehyde dehydrogenase (NAD+): LLW23_03825.
  L-Glutamate 5-semialdehyde => L-Glutamate. L-Glutamate 5-semialdehyde + NAD+ + H2O <=> L-Glutamate + NADH + H+ (R00245, EC 1.2.1.88). Catalysed by RHH-type transcriptional regulator, proline utilization regulon repressor / proline dehydrogenase / delta 1-pyrroline-5-carboxylate dehydrogenase: putA.
  (S)-1-Pyrroline-5-carboxylate => L-Glutamate. (S)-1-Pyrroline-5-carboxylate + NAD+ + 2 H2O <=> L-Glutamate + NADH + H+ (R00707, EC 1.2.1.88). Catalysed by RHH-type transcriptional regulator, proline utilization regulon repressor / proline dehydrogenase / delta 1-pyrroline-5-carboxylate dehydrogenase: putA.
  L-1-Pyrroline-3-hydroxy-5-carboxylate => Hydroxyproline. Hydroxyproline + NAD+ <=> L-1-Pyrroline-3-hydroxy-5-carboxylate + NADH + H+ (R03291, EC 1.5.1.2). Catalysed by pyrroline-5-carboxylate reductase: proC.
  L-1-Pyrroline-3-hydroxy-5-carboxylate => Hydroxyproline. Hydroxyproline + NADP+ <=> L-1-Pyrroline-3-hydroxy-5-carboxylate + NADPH + H+ (R03293, EC 1.5.1.2). Catalysed by pyrroline-5-carboxylate reductase: proC.
  L-4-Hydroxyglutamate semialdehyde => L-erythro-4-Hydroxyglutamate. L-erythro-4-Hydroxyglutamate + NADH + H+ <=> L-4-Hydroxyglutamate semialdehyde + NAD+ + H2O (R05051, EC 1.2.1.88). Catalysed by RHH-type transcriptional regulator, proline utilization regulon repressor / proline dehydrogenase / delta 1-pyrroline-5-carboxylate dehydrogenase: putA.
  L-erythro-4-Hydroxyglutamate => (4R)-4-Hydroxy-2-oxoglutarate. L-erythro-4-Hydroxyglutamate + 2-Oxoglutarate <=> (4R)-4-Hydroxy-2-oxoglutarate + L-Glutamate (R05052, EC 2.6.1.1). Catalysed by aspartate aminotransferase: LLW23_10135.
  L-1-Pyrroline-3-hydroxy-5-carboxylate => L-erythro-4-Hydroxyglutamate. L-1-Pyrroline-3-hydroxy-5-carboxylate + NAD+ + 2 H2O <=> L-erythro-4-Hydroxyglutamate + NADH + H+ (R04444, EC 1.2.1.88). Catalysed by RHH-type transcriptional regulator, proline utilization regulon repressor / proline dehydrogenase / delta 1-pyrroline-5-carboxylate dehydrogenase: putA.
  L-1-Pyrroline-3-hydroxy-5-carboxylate => L-erythro-4-Hydroxyglutamate. L-1-Pyrroline-3-hydroxy-5-carboxylate + NADP+ + 2 H2O <=> L-erythro-4-Hydroxyglutamate + NADPH + H+ (R04445, EC 1.2.1.88). Catalysed by RHH-type transcriptional regulator, proline utilization regulon repressor / proline dehydrogenase / delta 1-pyrroline-5-carboxylate dehydrogenase: putA.
  Peptide => L-Proline. Peptide + H2O <=> L-Proline + Peptide (R00135, EC 3.4.11.5). Catalysed by proline iminopeptidase: LLW23_16155.

## Modules complete in this genome
  Proline biosynthesis, glutamate => proline (M00015)
  Proline degradation, proline => glutamate (M00970)
